# Manes.15G139200 targets

Organism: Manihot esculenta
Source: PlantRegMap
Method: promoter motif matches that lie in conserved elements or pass the FunTFBS conservation filter

Targets with a functional binding site (FunTFBS) (34):
Manes.06G036400, Manes.07G143200, Manes.S062000, Manes.18G130100, Manes.05G114600, Manes.07G050600, Manes.14G074100, Manes.07G070300, Manes.13G129500, Manes.17G118700, Manes.10G091500, Manes.11G039100, Manes.17G124600, Manes.16G087900, Manes.12G139000, Manes.02G015500, Manes.12G033200, Manes.12G116000, Manes.08G055100, Manes.17G051200, Manes.10G037400, Manes.08G151100, Manes.16G035200, Manes.15G028100, Manes.16G131900,
Manes.18G001100, Manes.13G101400, Manes.08G027900, Manes.05G110000, Manes.12G008300, Manes.04G147300, Manes.03G195500, Manes.06G172200, Manes.07G088800

Targets with a motif in a conserved element (51):
Manes.14G005000, Manes.14G171900, Manes.11G014200, Manes.14G062700, Manes.10G001900, Manes.S044500, Manes.08G099700, Manes.06G056600, Manes.12G062700, Manes.11G146900, Manes.12G150700, Manes.18G099500, Manes.06G130300, Manes.11G090400, Manes.06G126700, Manes.10G014000, Manes.03G077600, Manes.06G022800, Manes.14G045000, Manes.12G007700, Manes.15G049500, Manes.12G094000, Manes.14G140200, Manes.13G008300, Manes.16G062100,
Manes.16G089300, Manes.07G103800, Manes.07G058000, Manes.02G101400, Manes.07G025800, Manes.05G026600, Manes.01G242200, Manes.05G089900, Manes.13G128400, Manes.02G004800, Manes.05G026500, Manes.12G044900, Manes.16G067700, Manes.S089900, Manes.01G172100, Manes.18G029500, Manes.14G005100, Manes.18G065800, Manes.18G051300, Manes.17G034900, Manes.13G141600, Manes.11G035600, Manes.03G021800, Manes.09G169000, Manes.18G107100,
Manes.11G096600
